Phosphatidylglycerol biosynthesis in Syntrophotalea acetylenivorans

Class: Phospholipid metabolism. Proteins placed by automatic annotation (unreviewed entries).

Other members. Genes: A7E78_13860 (A0A1L3GSB9)
